A KEGG organism pathway
Organism: Schizosaccharomyces pombe (fission yeast) (Eukaryotes > Fungi > Ascomycetes > Schizosaccharomycetes)
Genes are placed on KEGG's reference pathway by orthology. The organism may not use every step.

## Reaction sequence 1
Step 1: L-Glutamate => gamma-L-Glutamyl-L-cysteine. ATP + L-Glutamate + L-Cysteine <=> ADP + Orthophosphate + gamma-L-Glutamyl-L-cysteine (R00894, EC 6.3.2.2). Catalysed by glutamate---cysteine ligase catalytic subunit: gcs1 (2541881); glutamate---cysteine ligase regulatory subunit: gcs2 (2539059).
Step 2: gamma-L-Glutamyl-L-cysteine => Glutathione. ATP + gamma-L-Glutamyl-L-cysteine + Glycine <=> ADP + Orthophosphate + Glutathione (R00497, EC 6.3.2.3). Catalysed by glutathione synthase: gsa1 (2542896).

## Further reactions
5-Oxoproline => L-Glutamate. ATP + 5-Oxoproline + 2 H2O <=> ADP + Orthophosphate + L-Glutamate (R00251, EC 3.5.2.9). Catalysed by 5-oxoprolinase (ATP-hydrolysing): SPOM_SPAC11D3.14C (2542986), SPOM_SPAC11D3.15 (2542983).
NADPH + Glutathione disulfide => NADP+ + Glutathione. 2 Glutathione + NADP+ <=> Glutathione disulfide + NADPH + H+ (R00115, EC 1.8.1.7). Catalysed by glutathione reductase (NADPH): pgr1 (2540156).
Glutathione => Cys-Gly + L-Glutamate. Glutathione + H2O <=> Cys-Gly + L-Glutamate (R00494, EC 3.4.19.13). Catalysed by gamma-glutamyltranspeptidase / glutathione hydrolase / leukotriene-C4 hydrolase: ggt1 (2543536), ggt2 (2543110).
Cys-Gly => Glycine + L-Cysteine. Cys-Gly + H2O <=> L-Cysteine + Glycine (R00899, EC 3.4.11.1, 3.4.13.-). Catalysed by cytosol aminopeptidase: ysp2 (2542130); Cys-Gly metallodipeptidase DUG1: dug1 (2539648).
Glutathione + L-Amino acid => (5-L-Glutamyl)-L-amino acid + Cys-Gly. Glutathione + L-Amino acid <=> Cys-Gly + (5-L-Glutamyl)-L-amino acid (R01262, EC 2.3.2.2). Catalysed by gamma-glutamyltranspeptidase / glutathione hydrolase / leukotriene-C4 hydrolase: ggt1, ggt2.
RX + Glutathione => R-S-Glutathione. RX + Glutathione <=> Halide + R-S-Glutathione (R03522, EC 2.5.1.18). Catalysed by glutathione S-transferase: gst3 (2543479), gst1 (2538694), gst2 (2539601).
R-S-Glutathione => R-S-Cysteinylglycine + L-Glutamate. R-S-Glutathione + H2O <=> R-S-Cysteinylglycine + L-Glutamate (R03916, EC 2.3.2.2). Catalysed by gamma-glutamyltranspeptidase / glutathione hydrolase / leukotriene-C4 hydrolase: ggt1, ggt2.
R-S-Cysteinylglycine => S-Substituted L-cysteine + Glycine. R-S-Cysteinylglycine + H2O <=> S-Substituted L-cysteine + Glycine (R04951, EC 3.4.11.1, 3.4.13.-). Catalysed by cytosol aminopeptidase: ysp2; Cys-Gly metallodipeptidase DUG1: dug1.
Glutathione <=> Cys-Gly + 5-Oxoproline (R11861, EC 4.3.2.7). Catalysed by glutathione-specific gamma-glutamylcyclotransferase: ggg1 (2540372).
Tryparedoxin => Tryparedoxin disulfide. 2'-Deoxyribonucleoside diphosphate + Tryparedoxin disulfide + H2O <=> Ribonucleoside diphosphate + Tryparedoxin (R08363, EC 1.17.4.1). Catalysed by ribonucleoside-diphosphate reductase subunit M1: cdc22 (2541695); ribonucleoside-diphosphate reductase subunit M2: suc22 (2540381).
Trypanothione => Trypanothione disulfide. 2'-Deoxyribonucleoside diphosphate + Trypanothione disulfide + H2O <=> Ribonucleoside diphosphate + Trypanothione (R08364, EC 1.17.4.1). Catalysed by ribonucleoside-diphosphate reductase subunit M1: cdc22; ribonucleoside-diphosphate reductase subunit M2: suc22.
NADP+ => NADPH. Isocitrate + NADP+ <=> 2-Oxoglutarate + CO2 + NADPH + H+ (R00267, EC 1.1.1.42). Catalysed by isocitrate dehydrogenase: idp1 (2542598).
NADP+ => NADPH. 6-Phospho-D-gluconate + NADP+ <=> D-Ribulose 5-phosphate + CO2 + NADPH + H+ (R01528, EC 1.1.1.44). Catalysed by 6-phosphogluconate dehydrogenase: gnd1 (2541146).
NADP+ => NADPH. beta-D-Glucose 6-phosphate + NADP+ <=> D-Glucono-1,5-lactone 6-phosphate + NADPH + H+ (R02736, EC 1.1.1.363, 1.1.1.49). Catalysed by glucose-6-phosphate 1-dehydrogenase: gcd1 (2539576), zwf1 (2543200), SPOM_SPAC3C7.13C (2543207).
L-Ornithine => Putrescine. L-Ornithine <=> Putrescine + CO2 (R00670, EC 4.1.1.17). Catalysed by ornithine decarboxylase: spe1 (2542855).
Putrescine => Spermidine. S-Adenosylmethioninamine + Putrescine <=> 5'-Methylthioadenosine + Spermidine (R01920, EC 2.5.1.16). Catalysed by spermidine synthase: srm1 (2539919).
Cadaverine => Aminopropylcadaverine. S-Adenosylmethioninamine + Cadaverine <=> 5'-Methylthioadenosine + Aminopropylcadaverine (R08359, EC 2.5.1.16). Catalysed by spermidine synthase: srm1.

## Compounds on the reference map, across all species
NADPH; NADP+; Acetyl-CoA; L-Glutamate; Glycine; Glutathione; Ascorbate; L-Ornithine; L-Cysteine; Glutathione disulfide; Putrescine; L-Amino acid; Spermidine; gamma-L-Glutamyl-L-cysteine; Spermine; RX; Cys-Gly; Cadaverine; 5-Oxoproline; Trypanothione; R-S-Glutathione; Trypanothione disulfide; Bis-gamma-glutamylcystine; (5-L-Glutamyl)-L-amino acid; Dehydroascorbate; S-Substituted L-cysteine; S-Substituted N-acetyl-L-cysteine; R-S-Cysteinylglycine; Glutathionylspermidine; Glutathionylspermine; Bis(glutathionyl)spermine; Bis(glutathionyl)spermine disulfide; Aminopropylcadaverine; Glutathionylaminopropylcadaverine; Homotrypanothione; Homotrypanothione disulfide; Tryparedoxin; Tryparedoxin disulfide

The pathway described above: Glutathione metabolism - Schizosaccharomyces pombe (fission yeast)
KEGG pathway spo00480
Class: Metabolism > Metabolism of other amino acids

## Modules complete in this genome
Glutathione biosynthesis, glutamate => glutathione (M00118)

## Related pathways
Arginine biosynthesis; Alanine, aspartate and glutamate metabolism; Cysteine and methionine metabolism; Taurine and hypotaurine metabolism; Cyanoamino acid metabolism

## References
Josch C et al. Identification of cytosolic leucyl aminopeptidase (EC 3.4.11.1) as the major cysteinylglycine-hydrolysing activity in rat liver. Biol Chem 384:213-8 (2003) doi:10.1515/BC.2003.023
Chu L et al. A 52-kDa leucyl aminopeptidase from treponema denticola is a cysteinylglycinase that mediates the second step of glutathione metabolism. J Biol Chem 283:19351-8 (2008) doi:10.1074/jbc.M801034200
Cappiello M et al. New role for leucyl aminopeptidase in glutathione turnover. Biochem J 378:35-44 (2004) doi:10.1042/BJ20031336
Suzuki H et al. Aminopeptidases A, B, and N and dipeptidase D are the four cysteinylglycinases of Escherichia coli K-12. J Bacteriol 183:1489-90 (2001) doi:10.1128/JB.183.4.1489-1490.2001
Oza SL et al. Trypanothione biosynthesis in Leishmania major. Mol Biochem Parasitol 139:107-16 (2005) doi:10.1016/j.molbiopara.2004.10.004
Oza SL et al. Characterization of recombinant glutathionylspermidine synthetase/amidase from Crithidia fasciculata. Biochem J 364:679-86 (2002) doi:10.1042/BJ20011370
Tetaud E et al. Cloning and characterization of the two enzymes responsible for trypanothione biosynthesis in Crithidia fasciculata. J Biol Chem 273:19383-90 (1998) PMID:9677355
Ariyanayagam MR et al. Bis(glutathionyl)spermine and other novel trypanothione analogues in Trypanosoma cruzi. J Biol Chem 278:27612-9 (2003) doi:10.1074/jbc.M302750200
Oza SL et al. Properties of trypanothione synthetase from Trypanosoma brucei. Mol Biochem Parasitol 131:25-33 (2003) doi:10.1016/S0166-6851(03)00176-2
Oza SL et al. A single enzyme catalyses formation of Trypanothione from glutathione and spermidine in Trypanosoma cruzi. J Biol Chem 277:35853-61 (2002) doi:10.1074/jbc.M204403200
Comini M et al. Trypanothione synthesis in crithidia revisited. J Biol Chem 280:6850-60 (2005) doi:10.1074/jbc.M404486200
Hunter KJ et al. Identification and biosynthesis of N1,N9-bis(glutathionyl)aminopropylcadaverine (homotrypanothione) in Trypanosoma cruzi. Eur J Biochem 226:1019-27 (1994) PMID:7813456
Krauth-Siegel RL et al. The parasite-specific trypanothione metabolism of trypanosoma and leishmania. Biol Chem 384:539-49 (2003) doi:10.1515/BC.2003.062
Krauth-Siegel RL and Comini MA. Redox control in trypanosomatids, parasitic protozoa with trypanothione-based thiol metabolism. Biochim Biophys Acta 1780:1236-48 (2008) doi:10.1016/j.bbagen.2008.03.006
Krauth-Siegel RL and Ludemann H. Reduction of dehydroascorbate by trypanothione. Mol Biochem Parasitol 80:203-8 (1996) PMID:8892297
Dormeyer M et al. Trypanothione-dependent synthesis of deoxyribonucleotides by Trypanosoma brucei ribonucleotide reductase. J Biol Chem 276:10602-6 (2001) doi:10.1074/jbc.M010352200
Schmidt H and Krauth-Siegel RL. Functional and physicochemical characterization of the thioredoxin system in Trypanosoma brucei. J Biol Chem 278:46329-36 (2003) doi:10.1074/jbc.M305338200
Tetaud E and Fairlamb AH. Cloning, expression and reconstitution of the trypanothione-dependent peroxidase system of Crithidia fasciculata. Mol Biochem Parasitol 96:111-23 (1998) PMID:9851611
Castro H et al. Complementary antioxidant defense by cytoplasmic and mitochondrial peroxiredoxins in Leishmania infantum. Free Radic Biol Med 33:1552-62 (2002) doi:10.1016/S0891-5849(02)01089-4
Wilkinson SR et al. Distinct mitochondrial and cytosolic enzymes mediate trypanothione-dependent peroxide metabolism in Trypanosoma cruzi. J Biol Chem 275:8220-5 (2000) doi:10.1074/jbc.275.11.8220
Konig J and Fairlamb AH. A comparative study of type I and type II tryparedoxin peroxidases in Leishmania major. FEBS J 274:5643-58 (2007) doi:10.1111/j.1742-4658.2007.06087.x
Hillebrand H et al. A second class of peroxidases linked to the trypanothione metabolism. J Biol Chem 278:6809-15 (2003) doi:10.1074/jbc.M210392200
Soksawatmaekhin W et al. Excretion and uptake of cadaverine by CadB and its physiological functions in Escherichia coli. Mol Microbiol 51:1401-12 (2004) doi:10.1046/j.1365-2958.2003.03913.x
Pegg AE et al. Specificity of mammalian spermidine synthase and spermine synthase. Biochem J 197:315-20 (1981) PMID:6798961
